Xanthomonas oryzae Xoc GD41
===========================

Carbohydrate-active enzymes of this genome, by CAZy family (locus or protein name [GenBank protein]).
Taxonomy ID: 347
Lineage: cellular organisms; Bacteria; Pseudomonadati; Pseudomonadota; Gammaproteobacteria; Lysobacterales; Lysobacteraceae; Xanthomonas
Glycoside Hydrolases (GH) in 68 proteins; GlycosylTransferases (GT) in 37 proteins; Polysaccharide Lyases (PL) in 2 proteins; Carbohydrate Esterases (CE) in 5 proteins; Carbohydrate-Binding Modules (CBM) in 12 proteins

GH2
  ABUW03_06540 [XDB36324.1]
  ABUW03_18430 (GalA) [XDB34886.1]
GH3
  ABUW03_12060 [XDB33874.1]
  ABUW03_19345 [XDB35016.1]
  ABUW03_07580 [XDB37096.1]
  ABUW03_06535 [XDB36323.1]
  ABUW03_01050 [XDB35499.1]
  ABUW03_06940 (NagZ) [XDB36383.1]
GH5
  ABUW03_00115 [XDB35363.1]
  ABUW03_12035 [XDB33871.1]
  ABUW03_00090 [XDB35362.1]
  ABUW03_00100 [XDB37259.1]
GH5+CBM63
  ABUW03_18945 [XDB34963.1]
GH10
  ABUW03_00345 [XDB35396.1]
GH13
  ABUW03_01275 (TreY) [XDB35537.1]
  ABUW03_20760 [XDB35231.1]
  ABUW03_20755 (TreS) [XDB35230.1]
  ABUW03_04235 [XDB35981.1]
GH15
  ABUW03_05545 [XDB36168.1]
  ABUW03_19830 [XDB35087.1]
GH18
  ABUW03_06550 [XDB36326.1]
GH19
  ABUW03_15705 (fragment) [XDB34455.1]
  ABUW03_08420 [XDB36621.1]
GH20
  ABUW03_06545 [XDB36325.1]
GH23
  ABUW03_03920 [XDB35931.1]
  ABUW03_07900 [XDB36533.1]
  ABUW03_12735 [XDB33989.1]
GH23+CBM50
  ABUW03_16635 [XDB34603.1]
GH28
  ABUW03_12280 [XDB33911.1]
GH29
  ABUW03_06800 [XDB36361.1]
  ABUW03_06555 [XDB36327.1]
GH33
  ABUW03_06475 [XDB36312.1]
GH35
  ABUW03_06495 [XDB36316.1]
GH37
  ABUW03_18885 (TreA) [XDB34954.1]
GH43
  ABUW03_00315 [XDB35392.1]
  ABUW03_13235 [XDB34072.1]
GH43+CBM91
  ABUW03_01045 [XDB35498.1]
GH51
  ABUW03_05890 [XDB36221.1]
GH67
  ABUW03_01030 [XDB35495.1]
GH73
  ABUW03_11075 [XDB33722.1]
GH77
  ABUW03_01270 (MalQ) [XDB37014.1]
GH84
  ABUW03_01990 [XDB35631.1]
GH89
  ABUW03_18425 [XDB34885.1]
GH92
  ABUW03_06505 [XDB36317.1]
GH94
  ABUW03_20225 [XDB37240.1]
GH95
  ABUW03_12145 [XDB33889.1]
GH103
  ABUW03_02795 [XDB35752.1]
  ABUW03_20850 [XDB35240.1]
  ABUW03_18580 (MltB) [XDB34907.1]
GH104
  ABUW03_09215 [XDB36756.1]
GH113
  ABUW03_04110 [XDB37044.1]
GH115
  ABUW03_20220 [XDB35142.1]
GH121
  ABUW03_13240 [XDB34073.1]
GH125
  ABUW03_06510 [XDB36318.1]
GH144
  ABUW03_09490 [XDB36801.1]
GH146
  ABUW03_13220 [XDB34070.1]
GH158
  ABUW03_17940 [XDB37207.1]
GH186
  ABUW03_00205 [XDB35376.1]
GHnc
  ABUW03_01200 [XDB35525.1]
  ABUW03_12615 (fragment) [XDB33968.1]
  ABUW03_16445 (MltG) [XDB34569.1]
  ABUW03_18575 [XDB34906.1]
GT2
  ABUW03_04085 [XDB35963.1]
  ABUW03_18385 (PgaC) [XDB34878.1]
  ABUW03_02140 [XDB35647.1]
  ABUW03_03155 [XDB35800.1]
  ABUW03_08935 [XDB36705.1]
  ABUW03_18810 (MdoH) [XDB34946.1]
  ABUW03_19860 [XDB35092.1]
  ABUW03_06690 [XDB36348.1]
  ABUW03_02600 [XDB35727.1]
  ABUW03_04095 [XDB35965.1]
GT2+GT2
  ABUW03_11190 [XDB37132.1]
GT2+GTnc
  ABUW03_06360 [XDB36294.1]
GT4
  ABUW03_08965 [XDB36711.1]
  ABUW03_08970 [XDB36712.1]
  ABUW03_13440 (GumH) [XDB34105.1]
  ABUW03_16765 [XDB34616.1]
GT5
  ABUW03_01255 (GlgA) [XDB35534.1]
GT9
  ABUW03_16595 [XDB34596.1]
GT19
  ABUW03_07365 (LpxB) [XDB36451.1]
GT20
  ABUW03_05540 (OtsA) [XDB36167.1]
GT25
  ABUW03_20430 [XDB35177.1]
GT26
  ABUW03_13415 [XDB34100.1]
GT30
  ABUW03_04375 (WaaA) [XDB36002.1]
GT32
  ABUW03_13140 [XDB34055.1]
GT41
  ABUW03_17290 [XDB34703.1]
GT51
  ABUW03_04805 [XDB36067.1]
  ABUW03_06685 (MtgA) [XDB36347.1]
  ABUW03_06365 (MrcB) [XDB36295.1]
GT70
  ABUW03_13425 [XDB34102.1]
GT94
  ABUW03_13435 [XDB34104.1]
GT119
  ABUW03_18025 (FtsW) [XDB34823.1]
  ABUW03_18635 (RodA) [XDB34914.1]
GT121
  ABUW03_02595 [XDB35726.1]
  ABUW03_04365 [XDB36000.1]
GTnc
  ABUW03_18270 [XDB34864.1]
  ABUW03_04055 [XDB35957.1]
PL1
  ABUW03_03915 [XDB35930.1]
PL4
  ABUW03_04155 [XDB35971.1]
CE4
  ABUW03_00570 (PuuE) [XDB35430.1]
CE4+GH153
  ABUW03_18380 (PgaB) [XDB34877.1]
CE9
  ABUW03_18395 (NagA) [XDB34880.1]
CE11
  ABUW03_17985 (LpxC) [XDB34817.1]
CE20
  ABUW03_01035 [XDB35496.1]
CBM48+GH13
  ABUW03_01260 [XDB35535.1]
  ABUW03_05380 (GlgX) [XDB36143.1]
  ABUW03_01265 (TreZ) [XDB35536.1]
  ABUW03_20750 (GlgB) [XDB35229.1]
  ABUW03_01285 (GlgX) [XDB35539.1]
CBM50
  ABUW03_02570 [XDB35721.1]
  ABUW03_18605 [XDB34909.1]
  ABUW03_09125 [XDB36740.1]
  ABUW03_18620 [XDB34912.1]